AGORA2 Neisseria flavescens NRL30031 H210: Valine, leucine, and isoleucine metabolism
Organism: Neisseria flavescens NRL30031 H210
28 reactions and 19 genes.
Reactions are grouped by the subsystem they have in other AGORA2 strains.

- 2 isobutyryl-CoA(4-) + O2 → 2 2-Methylprop-2-enoyl-CoA + 2 H2O in the cytoplasm. acyl-CoA dehydrogenase (Isobutiryl-CoA) (EC 1.3.8.1), encoded by NEIFLAOT_RS05245.
- L-2-aminoadipate(1-) + 3 ATP + L-cysteine + H2O + L-valine ⇌ 3 AMP + delta(L-2-Aminoadipyl)-L-cysteinyl-D-valine + 3 H+ + 3 Diphosphate in the cytoplasm. L-2-aminohexanedioate:L-cysteine:L-valine ligase (AMP-forming, valine-inverting), encoded by WP_039864298.1.
- (R)-2,3-Dihydroxy-3-methylbutanoate → 3-methyl-2-oxobutanoate + H2O in the cytoplasm. dihydroxy-acid dehydratase (2,3-dihydroxy-3-methylbutanoate) (EC 4.2.1.9), encoded by 546264.5.602.peg.
- 3-Carboxy-3-hydroxy-4-methylpentanoate + CoA + H+ ⇌ 3-methyl-2-oxobutanoate + Acetyl-CoA + H2O in the cytoplasm. 3-methyl-2-oxobutanoate synthase (EC 2.3.3.13, 4.1.3.12), encoded by 546264.5.1290.peg.
- 2-Oxoglutarate + L-valine ⇌ 3-methyl-2-oxobutanoate + L-glutamate in the cytoplasm. Valine Transaminase (EC 2.6.1.42, 2.6.1.6), encoded by 546264.5.1927_18.peg.
- Pyruvate + L-valine ⇌ 3-methyl-2-oxobutanoate + L-alanine in the cytoplasm. Valine-pyruvate aminotransferase, reversible (EC 2.6.1.66), encoded by 546264.5.1017.peg.
- 2-Oxoglutarate + L-isoleucine ⇌ 3-methyl-2-oxopentanoate + L-glutamate in the cytoplasm. Isoleucine Transaminase (EC 2.6.1.42), encoded by 546264.5.1927_18.peg.
- 3-methyl-2-oxopentanoate + CoA + NAD+ → 2-methylbutanoyl-CoA(4-) + CO2 + NADH in the cytoplasm. 2-oxoisovalerate dehydrogenase (acylating; 3-methyl-2-oxopentanoate) (EC 1.2.1.25), no gene assigned.
- 2 2-methylbutanoyl-CoA(4-) + O2 → 2 2-methylcrotonoyl-CoA(4-) + 2 H2O in the cytoplasm. (S)-2-methylbutanoyl-CoA:oxygen 2,3-oxidoreductase (EC 1.3.8.1), encoded by NEIFLAOT_RS05245.
- 2-Oxoglutarate + L-leucine ⇌ 4-methyl-2-oxopentanoate + L-glutamate in the cytoplasm. Leucine Transaminase (EC 2.6.1.42, 2.6.1.6, 2.6.1.67), encoded by 546264.5.1927_18.peg.
- 4-methyl-2-oxopentanoate + CoA + NAD+ ⇌ CO2 + Isovaleryl-CoA + NADH in the cytoplasm. 2-oxoisovalerate dehydrogenase (acylating; 4-methyl-2-oxopentaoate) (EC 1.2.1.25), no gene assigned.
- 3-hydroxy-2-methylpropanoate + NAD+ → 2-methyl-3-oxopropanoate + H+ + NADH in the cytoplasm. 3 hydroxyisobutyrate dehydrogenase (EC 1.1.1.31), encoded by FAH67_RS09375 [WP_039864163.1] or FAH67_RS09375 [WP_039864163.1].
- D-erythro-3-Methylmalate + NAD+ → 2-Oxobutanoate + CO2 + NADH in the cytoplasm. (2R,3S)-3-methylmalate:NAD+ oxidoreductase, encoded by 546264.5.790.peg.
- 2-Oxobutanoate + Hydroxy ethyl Thiamin diphosphate ⇌ (S)-2-Aceto-2-hydroxybutanoate + Thiamine diphosphate in the cytoplasm. (S)-2-Aceto-2-hydroxybutanoate pyruvate-lyase (carboxylating) (EC 2.2.1.6), encoded by 546264.5.845_6.peg or 546264.5.846_7.peg.
- (S)-2-Aceto-2-hydroxybutanoate ⇌ (R)-3-Hydroxy-3-methyl-2-oxopentanoate in the cytoplasm. (S)-2-Aceto-2-hydroxybutanoate isomerase (EC 1.1.1.86, 5.4.99.3), encoded by ilvC [WP_003680040.1] or NEIFLAOT_RS04090 or NEIFLAOT_RS04090 or ilvC [WP_003680040.1].
- (R)-2,3-Dihydroxy-3-methylpentanoate + NADP+ ⇌ (R)-3-Hydroxy-3-methyl-2-oxopentanoate + H+ + NADPH in the cytoplasm. (R)-2,3-Dihydroxy-3-methylpentanoate:NADP+ oxidoreductase (EC 1.1.1.86), encoded by NEIFLAOT_RS04090 or ilvC [WP_003680040.1] or ilvC [WP_003680040.1] or NEIFLAOT_RS04090.
- (S)-2-Aceto-2-hydroxybutanoate + H+ + NADPH ⇌ (R)-2,3-Dihydroxy-3-methylpentanoate + NADP+ in the cytoplasm. ketol-acid reductoisomerase (2-Acetolactate) (EC 1.1.1.86), encoded by 546264.5.848.peg.
- (R)-2,3-Dihydroxy-3-methylpentanoate → 3-methyl-2-oxopentanoate + H2O in the cytoplasm. Dihydroxy-acid dehydratase (2,3-dihydroxy-3-methylpentanoate) (EC 4.2.1.9), encoded by 546264.5.602.peg.
- H+ + Pyruvate + Thiamine diphosphate → CO2 + Hydroxy ethyl Thiamin diphosphate in the cytoplasm. pyruvatethiamin diphosphate acetaldehydetransferase (EC 2.2.1.6), encoded by ((ilvN [WP_003685820.1] or NEIFLAOT_RS04080) and NEIFLAOT_RS04075) or NEIFLAOT_RS01280.
- (S)-2-Acetolactate + Thiamine diphosphate ⇌ Hydroxy ethyl Thiamin diphosphate + Pyruvate in the cytoplasm. 2-Acetolactate pyruvate-lyase (carboxylating) (EC 2.2.1.6), encoded by 546264.5.845_6.peg or 546264.5.846_7.peg.
- S-Acetyldihydrolipoamide + Thiamine diphosphate → Hydroxy ethyl Thiamin diphosphate + lipoamide in the cytoplasm. Lipoamide synthase (EC 1.2.4.1), encoded by NEIFLAOT_RS01280.
- 3-Carboxy-2-hydroxy-4-methylpentanoate + NAD+ ⇌ 3-Carboxy-4-methyl-2-oxopentanoate + H+ + NADH in the cytoplasm. 3-isopropylmalate dehydrogenase (EC 1.1.1.85), encoded by 546264.5.790.peg.
- 3-Carboxy-4-methyl-2-oxopentanoate + H+ → 4-methyl-2-oxopentanoate + CO2 in the cytoplasm. 2-Oxo-4-methyl-3-carboxypentanoate decarboxylation (EC 1.1.1.85), no gene assigned.
- 3-Carboxy-2-hydroxy-4-methylpentanoate ⇌ 2-Isopropylmaleate + H2O in the cytoplasm. 3-isopropylmalate dehydratase (EC 4.2.1.33), encoded by 546264.5.784_15.peg or 546264.5.787_16.peg.
- 2-Isopropylmaleate + H2O ⇌ 3-Carboxy-3-hydroxy-4-methylpentanoate in the cytoplasm. 2-isopropylmalate hydratase (EC 4.2.1.33), encoded by 546264.5.784_15.peg or 546264.5.787_16.peg.
- (R)-2,3-Dihydroxy-3-methylbutanoate + NADP+ ⇌ (S)-2-Acetolactate + H+ + NADPH in the cytoplasm. ketol-acid reductoisomerase (2,3-dihydroxy-3-methylbutanoate) (EC 1.1.1.86), encoded by 546264.5.848.peg.
- (S)-2-Acetolactate ⇌ 2-Oxo-3-hydroxyisovalerate in the cytoplasm. (S)-2-Acetolactate isomerase (EC 5.4.99.3, 1.1.1.86), encoded by 546264.5.848.peg.
- (R)-2,3-Dihydroxy-3-methylbutanoate + NADP+ ⇌ 2-Oxo-3-hydroxyisovalerate + H+ + NADPH in the cytoplasm. ketol-acid reductoisomerase (2,3-dihydroxy-3-methylbutanoate) (EC 1.1.1.86), encoded by 546264.5.848.peg.